Organism: Durio zibethinus
Source: MapMan bin assignment (PLAZA 5.0)

Genes assigned to this bin (4):
Duzib114G0961 Duzib068G1178 Duzib205G1691 Duzib187G1828

MapMan bin: RNA processing > pre-mRNA splicing > U2-type-intron-specific major spliceosome > U4/U6 small nuclear ribonucleoprotein particle (snRNP) > protein factor (NHP2L1/SNU13)
Identifier: 16.2.1.3.4
Parent bin: RNA processing > pre-mRNA splicing > U2-type-intron-specific major spliceosome > U4/U6 small nuclear ribonucleoprotein particle (snRNP)
